Lipoprotein biosynthesis (N-acyl transfer) in Petrotoga mobilis SJ95

Class: Protein modification. Proteins placed by automatic annotation (unreviewed entries).

Member: apolipoprotein N-acyltransferase (EC 2.3.1.269). Genes: lnt (Pmob_0222, A9BJ23)
  N-terminal S-1,2-diacyl-sn-glyceryl-L-cysteinyl-[lipoprotein] + a glycerophospholipid = N-acyl-S-1,2-diacyl-sn-glyceryl-L-cysteinyl-[lipoprotein] + a 2-acyl-sn-glycero-3-phospholipid + H(+) [RHEA:48228]
